Organism: Chryseobacterium aquifrigidense. Proteins placed by automatic annotation (unreviewed entries).

Sub-pathway: 1,4-dihydroxy-2-naphthoate from chorismate
Step 2 of 7: 2-succinyl-5-enolpyruvyl-6-hydroxy-3-cyclohexene-1-carboxylic-acid synthase (EC 2.2.1.9). Genes: menD (FB551_4518, A0A543E502)
  isochorismate + 2-oxoglutarate + H(+) = 5-enolpyruvoyl-6-hydroxy-2-succinyl-cyclohex-3-ene-1-carboxylate + CO2 [RHEA:25593]
Step 6 of 7: 1,4-dihydroxy-2-naphthoyl-CoA synthase (EC 4.1.3.36). Genes: menB (FB551_1558, A0A543EJT1)
  2-succinylbenzoyl-CoA + H(+) = 1,4-dihydroxy-2-naphthoyl-CoA + H2O [RHEA:26562]

Pathway: 1,4-dihydroxy-2-naphthoate biosynthesis (quinol/quinone metabolism) in Chryseobacterium aquifrigidense.
